One subsystem of AGORA2 Edwardsiella tarda 080813, a genome-scale metabolic model of Edwardsiella tarda 080813, version 2.01: 16 reactions and 19 genes.

1. Hexosaminidase, EC 3.2.1.52
   N,N-diacetylchitobiose + H2O ⇌ 2 N-acetyl-D-glucosamine  (cytosol)
   Genes: ETEE_RS03085 or ETEE_RS08070

2. UDP-N-Acetylglucosamine Diphosphorylase, EC 2.7.7.23
   N-Acetyl-D-glucosamine 1-phosphate + H+ + UTP → Diphosphate + UDP-N-acetyl-alpha-D-glucosamine(2-)  (cytosol)
   Genes: 667120.5.3842_5_4.peg

3. UDP-N-acetylglucosamine 2-epimerase, EC 5.1.3.14
   UDP-N-acetyl-alpha-D-glucosamine(2-) ⇌ UDP-N-acetyl-D-mannosamine  (cytosol)
   Genes: neuC [ETEE_RS14320] or wecB [ETEE_RS08345]

4. UDP-N-acetyl-D-mannosamine oxidoreductase, EC 1.1.1.336
   H2O + 2 NAD+ + UDP-N-acetyl-D-mannosamine → 3 H+ + 2 NADH + UDP-N-acetyl-D-mannosaminouronate  (cytosol)
   Genes: wecC [ETEE_RS08350]

5. UDP-N-acetyl-D-glucosamine 2-epimerase (Hydrolysis), EC 3.2.1.183, 5.1.3.14, 5.1.3.7
   H2O + UDP-N-acetyl-alpha-D-glucosamine(2-) ⇌ N-acetyl-D-mannosamine + H+ + UDP  (cytosol)
   Genes: wecB [ETEE_RS08345] or neuC [ETEE_RS14320]

6. N-acetylneuraminate synthase, EC 2.5.1.56, 4.1.3.19
   N-acetyl-D-mannosamine + H2O + Phosphoenolpyruvate → N-acetylneuraminate + phosphate  (cytosol)
   Genes: neuB [ETEE_RS14310]

7. N-Acetylneuraminate lyase, EC 4.1.3.3
   N-acetylneuraminate → N-acetyl-D-mannosamine + Pyruvate  (cytosol)
   Genes: nanA [ETEE_RS15275] or ETEE_RS12995

8. N-Acetyl-D-Mannosamine Kinase, EC 2.7.1.60
   N-acetyl-D-mannosamine + ATP → N-acetyl-D-mannosamine 6-phosphate(2-) + ADP + H+  (cytosol)
   Genes: nanK [ETEE_RS10385] or ETEE_RS15285

9. N-acetylmannosamine 6-phosphate epimerase, EC 5.1.3.9
   N-acetyl-D-mannosamine 6-phosphate(2-) ⇌ N-acetyl-D-glucosamine 6-phosphate(2-)  (cytosol)
   Genes: ETEE_RS10390

10. N-Acetylglucosamine-6-Phosphate Deacetylase, EC 3.5.1.25
   N-acetyl-D-glucosamine 6-phosphate(2-) + H2O → Acetate + D-Glucosamine 6-phosphate  (cytosol)
   Genes: nagA [ETEE_RS03115] or nagA [ETEE_RS02655]

11. Glucosamine-6-Phosphate Deaminase, EC 3.5.99.6
   D-Glucosamine 6-phosphate + H2O → D-Fructose 6-phosphate + Ammonium  (cytosol)
   Genes: nagB [ETEE_RS03110]

12. Glutamine-Fructose-6-Phosphate Transaminase, EC 2.6.1.16
   D-Fructose 6-phosphate + L-glutamine → D-Glucosamine 6-phosphate + L-glutamate  (cytosol)
   Genes: 667120.5.3843.peg

13. CMP Sialic Acid Synthase, EC 2.7.7.43
   N-acetylneuraminate + CTP → CMP-N-acetyl-beta-neuraminate(2-) + Diphosphate  (cytosol)
   Genes: ETEE_RS14315

14. UDP-N-Acetylglucosamine 4-Epimerase, EC 5.1.3.7
   UDP-N-acetyl-alpha-D-glucosamine(2-) ⇌ UDP-N-acetyl-D-galactosamine(2-)  (cytosol)
   Genes: galE [ETEE_RS14285] or galE [ETEE_RS02820]

15. UDP-N-acetylglucosamine acyltransferase, EC 2.3.1.129
   (R)-3-Hydroxytetradecanoyl-[acyl-carrier protein] + UDP-N-acetyl-alpha-D-glucosamine(2-) ⇌ acyl carrier protein + UDP-3-O-(3-hydroxytetradecanoyl)-N-acetylglucosamine  (cytosol)
   Genes: lpxA [ETEE_RS11480]

16. UDP-N-acetylglucosamine 1-carboxyvinyltransferase (EC 2.5.1.7)
   Phosphoenolpyruvate + UDP-N-acetyl-alpha-D-glucosamine(2-) ⇌ phosphate + UDP-N-acetyl-3-O-(1-carboxyvinyl)-D-glucosamine  (cytosol)
   Genes: murA [ETEE_RS10335]

Subsystem: Aminosugar metabolism